MapMan bin: Coenzyme metabolism > chlorophyll metabolism > chlorophyll homeostasis > regulatory factor (BCM)
Species: Glycine max
Database: MapMan bin assignment (PLAZA 5.0)
Identifier: 7.13.3.1
Parent bin: Coenzyme metabolism > chlorophyll metabolism > chlorophyll homeostasis

Genes assigned to this bin (2):
- G (protein STAY-GREEN)
- LOC100818224 (uncharacterized LOC100818224)
